A KEGG organism pathway
Organism: Utexia brackfieldae (Prokaryotes > Bacteria > other Gammaproteobacteria > Utexia)
Genes are placed on KEGG's reference pathway by orthology. The organism may not use every step.
Only part of this genome's gene assignments is listed here.

## Genes
  pfkA (RHO15_02310): 6-phosphofructokinase 1 [K00850; EC 2.7.1.11]
  ppk1 (RHO15_06820): polyphosphate kinase [K00937; EC 2.7.4.1]
  pnp (RHO15_03605): polyribonucleotide nucleotidyltransferase [K00962; EC 2.7.7.8]
  pcnB (RHO15_05020): poly(A) polymerase [K00970; EC 2.7.7.19]
  eno (RHO15_04550): enolase 1/2/3 [K01689; EC 4.2.1.11]
  rho (RHO15_09320): transcription termination factor Rho [K03628]
  recQ (RHO15_06320): ATP-dependent DNA helicase RecQ [K03654; EC 5.6.2.4]
  hfq (RHO15_01590): host factor-I protein [K03666]
  rhlB (RHO15_09330): ATP-dependent RNA helicase RhlB [K03732; EC 5.6.2.7]
  dnaK (RHO15_01545): molecular chaperone DnaK [K04043]
  groL (RHO15_01400): chaperonin GroEL [K04077; EC 5.6.1.7]
  rne (RHO15_02860): ribonuclease E [K08300; EC 3.1.26.12]
  rppH (RHO15_00690): putative (di)nucleoside polyphosphate hydrolase [K08311; EC 3.6.1.-]
  RHO15_07245: DEAD/DEAH box helicase [K11927; EC 5.6.2.7]
  rnr (RHO15_01895): ribonuclease R [K12573; EC 3.1.13.1]

This pathway is RNA degradation - Utexia brackfieldae.
KEGG pathway ubr03018
Class: Genetic Information Processing > Folding, sorting and degradation

The correct processing, quality control and turnover of cellular RNA molecules are critical to many aspects in the expression of genetic information. In eukaryotes, two major pathways of mRNA decay exist and both pathways are initiated by poly(A) shortening of the mRNA. In the 5' to 3' pathway, this is followed by decapping which then permits the 5' to 3' exonucleolytic degradation of transcripts. In the 3' to 5' pathway, the exosome, a large multisubunit complex, plays a key role. The exosome exists in archaeal cells, too. In bacteria, endoribonuclease E, a key enzyme involved in RNA decay and processing, organizes a protein complex called degradosome. RNase E or R interacts with the phosphate-dependent exoribonuclease polynucleotide phosphorylase, DEAD-box helicases, and additional factors in the RNA-degrading complex.
